One subsystem of AGORA2 Enterobacter mori LMG 25706, a genome-scale metabolic model of Enterobacter mori LMG 25706, version 2.01: 4 reactions and 3 genes.

1. Dimethylallyltranstransferase, EC 2.5.1.1
   Dimethylallyl diphosphate + Isopentenyl diphosphate => Geranyl diphosphate + Diphosphate  (cytosol)
   Genes: unknown gene and ENTMO_RS0121505 and unknown gene and ENTMO_RS0105850

2. Geranyltranstransferase, EC 2.5.1.10
   Geranyl diphosphate + Isopentenyl diphosphate => Farnesyl diphosphate + Diphosphate  (cytosol)
   Genes: ENTMO_RS0121505 and unknown gene and ENTMO_RS0105850 and unknown gene

3. Farnesyltranstransferase, EC 2.5.1.29
   Farnesyl diphosphate + Isopentenyl diphosphate => 2-trans,6-trans,10-trans-geranylgeranyl diphosphate(3-) + Diphosphate  (cytosol)
   Genes: ENTMO_RS0121505

4. Farnesyltranstransferase (Trans, Trans, Cis-Geranylgeranyl Diphosphate-Generating), EC 2.5.1.-
   Farnesyl diphosphate + Isopentenyl diphosphate => Diphosphate + trans,trans,cis-Geranylgeranyl diphosphate  (cytosol)
   Genes: ENTMO_RS0102100

Subsystem: Cholesterol metabolism